Organism: Zingiber officinale. Proteins placed by automatic annotation (unreviewed entries).

Sub-pathway: alpha-D-mannose 1-phosphate from D-fructose 6-phosphate
Step 1 of 2: mannose-6-phosphate isomerase (EC 5.3.1.8). Genes: ZIOFF_048689 (A0A8J5FVJ5), ZIOFF_028803 (A0A8J5GLS8), ZIOFF_024844 (A0A8J5H2X7), ZIOFF_007547 (A0A8J5HXD8), ZIOFF_003100 (A0A8J5HXV1), ZIOFF_051879 (A0A8J5KS03)
  D-mannose 6-phosphate = D-fructose 6-phosphate [RHEA:12356]
Step 2 of 2: phosphomannomutase (EC 5.4.2.8). Genes: ZIOFF_051779 (A0A8J5FU26), ZIOFF_029571 (A0A8J5GPR5), ZIOFF_026817 (A0A8J5H4I5), ZIOFF_048601 (A0A8J5KXS5)
  alpha-D-mannose 1-phosphate = D-mannose 6-phosphate [RHEA:11140]

Not placed at a step:
Other members. Genes: ZIOFF_068123 (A0A8J5EEG8), ZIOFF_057586 (A0A8J5F8M4), ZIOFF_053401 (A0A8J5FCF1), ZIOFF_046518 (A0A8J5FVK8), ZIOFF_009667 (A0A8J5I325), ZIOFF_058134 (A0A8J5KAP0), ZIOFF_033398 (A0A8J5L6C6), ZIOFF_036945 (A0A8J5L8X7), ZIOFF_029980 (A0A8J5LB10), ZIOFF_024832 (A0A8J5LGH5), ZIOFF_026404 (A0A8J5LKG6), ZIOFF_009350 (A0A8J5LNQ8)

Pathway: GDP-alpha-D-mannose biosynthesis (nucleotide-sugar biosynthesis) in Zingiber officinale.
